L-arginine biosynthesis in Halopseudomonas yangmingensis

Class: Amino-acid biosynthesis. Proteins placed by automatic annotation (unreviewed entries).

Sub-pathway: N(2)-acetyl-L-ornithine from L-glutamate
Step 1 of 4: amino-acid N-acetyltransferase (EC 2.3.1.1). Genes: argA (SAMN05216217_102137, A0A1I4P5L6)
  L-glutamate + acetyl-CoA = N-acetyl-L-glutamate + CoA + H(+) [RHEA:24292]
Step 1 of 4: amino-acid N-acetyltransferase (EC 2.3.1.1); glutamate N-acetyltransferase (EC 2.3.1.35). Genes: argJ (SAMN05216217_10235, A0A1I4P022)
  L-glutamate + acetyl-CoA = N-acetyl-L-glutamate + CoA + H(+) [RHEA:24292]
  N(2)-acetyl-L-ornithine + L-glutamate = N-acetyl-L-glutamate + L-ornithine [RHEA:15349]
Step 2 of 4: acetylglutamate kinase (EC 2.7.2.8). Genes: argB (SAMN05216217_10522, A0A1I4QSK8)
  N-acetyl-L-glutamate + ATP = N-acetyl-L-glutamyl 5-phosphate + ADP [RHEA:14629]
Step 3 of 4: N-acetyl-gamma-glutamyl-phosphate reductase (EC 1.2.1.38). Genes: argC (SAMN05216217_11696, A0A1I4TYF7)
  N-acetyl-L-glutamate 5-semialdehyde + phosphate + NADP(+) = N-acetyl-L-glutamyl 5-phosphate + NADPH + H(+) [RHEA:21588]
Step 4 of 4: acetylornithine transaminase (EC 2.6.1.11). Genes: argD (SAMN05216217_101383, A0A1I4NKG3)
  N(2)-acetyl-L-ornithine + 2-oxoglutarate = N-acetyl-L-glutamate 5-semialdehyde + L-glutamate [RHEA:18049]

Sub-pathway: carbamoyl phosphate from bicarbonate
Step 1 of 1: carbamoyl-phosphate synthase (glutamine-hydrolyzing) (EC 6.3.5.5). Genes: carA (SAMN05216217_11534, A0A1I4TNV2)
  hydrogencarbonate + L-glutamine + 2 ATP + H2O = carbamoyl phosphate + L-glutamate + 2 ADP + phosphate + 2 H(+) [RHEA:18633]
  L-glutamine + H2O = L-glutamate + NH4(+) [RHEA:15889]
Step 1 of 1: carbamoyl-phosphate synthase (glutamine-hydrolyzing) (EC 6.3.5.5); carbamoyl-phosphate synthase (ammonia) (EC 6.3.4.16). Genes: carB (SAMN05216217_11535, A0A1I4TN99)
  hydrogencarbonate + L-glutamine + 2 ATP + H2O = carbamoyl phosphate + L-glutamate + 2 ADP + phosphate + 2 H(+) [RHEA:18633]
  hydrogencarbonate + NH4(+) + 2 ATP = carbamoyl phosphate + 2 ADP + phosphate + 2 H(+) [RHEA:18029]

Sub-pathway: L-arginine from L-ornithine and carbamoyl phosphate
Step 2 of 3: argininosuccinate synthase (EC 6.3.4.5). Genes: argG (SAMN05216217_11376, A0A1I4T9W1)
  L-citrulline + L-aspartate + ATP = 2-(N(omega)-L-arginino)succinate + AMP + diphosphate + H(+) [RHEA:10932]
Step 3 of 3: argininosuccinate lyase (EC 4.3.2.1). Genes: argH (SAMN05216217_102318, A0A1I4PGC3)
  2-(N(omega)-L-arginino)succinate = fumarate + L-arginine [RHEA:24020]
